Pathway: PI3K-Akt signaling pathway - Sorex araneus (European shrew)
KEGG pathway sara04151
Organism: Sorex araneus (European shrew) (Eukaryotes > Animals > Mammals > Eulipotyphla)
Genes are placed on KEGG's reference pathway by orthology. The organism may not use every step.
Class: Environmental Information Processing > Signal transduction

## Interactions and regulation (reference wiring, genes placed by orthology)
  Key: -> activation, -| inhibition, => induced expression, =| repressed expression, --- binding, -+- dissociation, ..> indirect effect, -/- lost interaction, ... state change.
  STK11 -> PRKAA1/PRKAA2
  PRKAA1/PRKAA2 -> the complex of TSC2 + TSC1
  the complex of TSC2 + TSC1 -| RHEB
  RHEB -> the complex of RPTOR + MTOR + MLST8
  the complex of RPTOR + MTOR + MLST8 -| EIF4EBP1 (phosphorylation)
  EIF4EBP1 -| EIF4E1B group (EIF4E1B, EIF4E, EIF4E2, 101543107 [EIF4E])
  AMP -> PRKAA1/PRKAA2
  DDIT4 -> the complex of TSC2 + TSC1 (indirect effect)
  MTOR -> RPS6KB2/RPS6KB1 (phosphorylation)
  RPS6KB2/RPS6KB1 -> EIF4B; RPS6 (phosphorylation)
  EGF group (EGF, TGFA, EREG, AREG, FGF1, FGF2, FGF22, FGF8, FGF6, FGF10, FGF9, FGF17, FGF16, FGF18, FGF5, FGF20, FGF7, FGF4, FGF3, FGF19, FGF21, FGF23, NGF, BDNF, NTF3, NTF4, INS, IGF1, IGF2, PDGFA, PDGFB, PDGFC, PDGFD, CSF1, KITLG, FLT3LG, VEGFA, VEGFB, PGF, VEGFC, VEGFD, HGF, ANGPT1, ANGPT2, ANGPT4, EFNA5, EFNA3, EFNA1, EFNA2, GDNF, NRTN, PSPN, 101551461 [INS]) -> EGFR group (EGFR, ERBB2, ERBB3, ERBB4, FGFR1, FGFR2, FGFR3, FGFR4, NGFR, NTRK1, NTRK2, INSR, IGF1R, PDGFRA, PDGFRB, CSF1R, KIT, FLT3, FLT1, FLT4, KDR, MET, TEK, EPHA2, RET, 101543461 [NGFR])
  EGFR group -> GRB2; IRS1
  GRB2 -> SOS1/SOS2
  SOS1/SOS2 -> HRAS/KRAS/NRAS
  HRAS/KRAS/NRAS -> RAF1; PIK3CB group (PIK3CB, PIK3CD, PIK3CA, PIK3R2, PIK3R1, PIK3R3)
  RAF1 -> MAP2K1/MAP2K2 (phosphorylation)
  MAP2K1/MAP2K2 -> MAPK1/MAPK3/101541587 [ERK] (phosphorylation)
  PIK3CB group -> Phosphatidylinositol-3,4,5-trisphosphate
  Phosphatidylinositol-3,4,5-trisphosphate -> PDPK1/101538779 [PDPK1]; AKT1/AKT3/AKT2
  PDPK1/101538779 [PDPK1] -> RPS6KB2/RPS6KB1; PRKCA; PKN1/PKN2/PKN3; SGK1/SGK3; AKT1/AKT3/AKT2 (phosphorylation)
  AKT1/AKT3/AKT2 -> NOS3; CREB1 group (CREB1, ATF2, ATF4, CREB3L3, CREB3L1, CREB3, CREB3L4, CREB3L2, CREB5, ATF6B); IKBKG/CHUK/IKBKB; MDM2 (phosphorylation)
  AKT1/AKT3/AKT2 -| RAF1; GSK3B; CDKN1A; CDKN1B; FOXO3; BAD; CASP9; the complex of TSC2 + TSC1; NR4A1 (phosphorylation)
  AKT1/AKT3/AKT2 is linked to BRCA1 (relation type not given)
  GSK3B -| GYS2/GYS1; MYC; CCND1 (phosphorylation)
  CDKN1B -| the complex of CDK2/CDK4/CDK6 + CCND1 group (CCND1, CCND2, CCND3, CCNE2, CCNE1)
  CDKN1A -| the complex of CDK2/CDK4/CDK6 + CCND1 group
  BAD -| BCL2L1/101542397 [BCL2L1]; BCL2
  FOXO3 => CDKN1B; RBL2; PCK1/PCK2; G6PC1/G6PC3/G6PC2; BCL2L11
  NR4A1 -| RXRA; BCL2
  IKBKG/CHUK/IKBKB -> NFKB1/RELA (indirect effect)
  NFKB1/RELA => BCL2L1/101542397 [BCL2L1]; MYB
  CREB1 group => BCL2; MCL1
  MDM2 -| TP53
  IRS1 -> PIK3CB group
  TLR2/TLR4 -> RAC1
  RAC1 -> PIK3CB group
  PPP2CB group (PPP2CB, PPP2CA, PPP2R1A, PPP2R1B, PPP2R2B, PPP2R2C, PPP2R2A, PPP2R2D, PPP2R3A, PPP2R3C, PPP2R5C, PPP2R5B, PPP2R5D, PPP2R5A, PPP2R5E, 101558753 [PPP2C], 101544934 [PPP2R2]) -| AKT1/AKT3/AKT2 (dephosphorylation)
  GH1 group (GH1, PRL, OSM, IL2, IL6, IL4, IL7, IFNB1, EPO, CSF3, 101549593 [IFNA]) -> the complex of GHR group (GHR, PRLR, OSMR, IL2RA, IL2RB, IL2RG, IL6R, IL4R, IL7R, IFNAR1, IFNAR2, EPOR, CSF3R) + JAK1/JAK2/JAK3
  101546778 [IGH]/101553484 [IGH]/101557492 [IGH] --- SYK
  SYK -> CD19 (phosphorylation)
  the complex of CD19 + PIK3AP1 -> PIK3CB group
  JAK1/JAK2/JAK3 -> PIK3CB group
  THEM4 -| AKT1/AKT3/AKT2
  VWF group (VWF, THBS1, THBS4, COMP, THBS2, THBS3, LAMC1, LAMB1, LAMA1, LAMA2, FN1, COL1A2, COL1A1, COL2A1, COL4A5, COL4A6, COL4A4, COL4A3, COL4A2, COL4A1, COL6A2, COL6A1, COL6A6, COL6A5, COL6A3, COL9A1, COL9A2, COL9A3, LAMA3, LAMA5, LAMA4, LAMB2, LAMB3, LAMB4, LAMC3, CHAD, RELN, SPP1, VTN, TNC, TNXB, TNR, TNN, IBSP, 101554454 [COL6A]) -> the complex of ITGA2B group (ITGA2B, ITGA1, ITGA2, ITGA3, ITGA4, ITGA5, ITGA6, ITGAV, ITGA7, ITGA8, ITGA9, ITGA10, ITGA11) + ITGB1 group (ITGB1, ITGB3, ITGB4, ITGB5, ITGB6, ITGB7, ITGB8) + PTK2
  PTK2 -> PIK3CB group
  MAGI1/MAGI2 -> PTEN
  PTEN -| Phosphatidylinositol-3,4,5-trisphosphate (dephosphorylation)
  the complex of HSP90AA1/HSP90AB1/HSP90B1 + CDC37 -> AKT1/AKT3/AKT2
  CRTC2 -> AKT1/AKT3/AKT2 (phosphorylation)
  PHLPP2/PHLPP1 -| AKT1/AKT3/AKT2 (dephosphorylation)
  MTCP1 -> AKT1/AKT3/AKT2
  YWHAQ group (YWHAQ, YWHAZ, YWHAB, YWHAE, YWHAH, YWHAG) -| FOXO3; BAD
  the complex of GNB1 group (GNB1, GNB2, GNB3, GNB4, GNB5, GNG2, GNG3, GNG11, GNG13, GNGT1) + F2R group (F2R, CHRM1, CHRM2, LPAR1, LPAR2, LPAR3, LPAR4, LPAR5, LPAR6) -> PIK3CG/PIK3R6/PIK3R5
  PIK3CG/PIK3R6/PIK3R5 -> Phosphatidylinositol-3,4,5-trisphosphate

## Genes
  GYS2 (101537735): glycogen [starch] synthase, liver [K00693; EC 2.4.1.11]
  GYS1 (101541824): glycogen [starch] synthase, muscle isoform X1 [K00693; EC 2.4.1.11]
  PIK3CB (101542917): phosphatidylinositol 4,5-bisphosphate 3-kinase catalytic subunit beta isoform isoform X1 [K00922; EC 2.7.1.153]
  PIK3CD (101548304): phosphatidylinositol 4,5-bisphosphate 3-kinase catalytic subunit delta isoform [K00922; EC 2.7.1.153]
  PIK3CA (101556597): phosphatidylinositol 4,5-bisphosphate 3-kinase catalytic subunit alpha isoform [K00922; EC 2.7.1.153]
  G6PC1 (101538185): glucose-6-phosphatase [K01084; EC 3.1.3.9]
  G6PC3 (101542369): glucose-6-phosphatase 3 [K01084; EC 3.1.3.9]
  G6PC2 (101552141): glucose-6-phosphatase 2 isoform X1 [K01084; EC 3.1.3.9]
  PTEN (101558235): phosphatidylinositol 3,4,5-trisphosphate 3-phosphatase and dual-specificity protein phosphatase PTEN [K01110; EC 3.1.3.16, 3.1.3.48, 3.1.3.67]
  PCK1 (101538679): phosphoenolpyruvate carboxykinase, cytosolic [GTP] [K01596; EC 4.1.1.32]
  PCK2 (101544421): phosphoenolpyruvate carboxykinase [GTP], mitochondrial [K01596; EC 4.1.1.32]
  CDK4 (101559274): cyclin-dependent kinase 4 [K02089; EC 2.7.11.22]
  CDK6 (101556590): cyclin-dependent kinase 6 [K02091; EC 2.7.11.22]
  BAD (101549930): bcl2-associated agonist of cell death [K02158]
  BCL2 (101545820): apoptosis regulator Bcl-2 [K02161]
  CDK2 (101544122): cyclin-dependent kinase 2 isoform X2 [K02206; EC 2.7.11.22]
  MCL1 (101552314): induced myeloid leukemia cell differentiation protein Mcl-1 isoform X1 [K02539]
  NFKB1 (101549580): nuclear factor NF-kappa-B p105 subunit [K02580]
  NGF (101557190): beta-nerve growth factor [K02582]
  101543461: tumor necrosis factor receptor superfamily member 16-like [K02583]
  NGFR (101550947): tumor necrosis factor receptor superfamily member 16 [K02583]
  PIK3R2 (101540938): phosphatidylinositol 3-kinase regulatory subunit beta [K02649]
  PIK3R1 (101541868): phosphatidylinositol 3-kinase regulatory subunit alpha isoform X1 [K02649]
  PIK3R3 (101547106): phosphatidylinositol 3-kinase regulatory subunit gamma isoform X1 [K02649]
  PRKCA (101551961): protein kinase C alpha type [K02677; EC 2.7.11.13]
  HRAS (101546777): GTPase HRas [K02833]
  RPS6 (101537069): 40S ribosomal protein S6 [K02991]
  GSK3B (101536841): glycogen synthase kinase-3 beta isoform X1 [K03083; EC 2.7.11.26]
  SOS1 (101550972): LOW QUALITY PROTEIN: son of sevenless homolog 1 [K03099]
  SOS2 (101555769): son of sevenless homolog 2 isoform X1 [K03099]
  NTRK1 (101540859): high affinity nerve growth factor receptor [K03176; EC 2.7.10.1]
  EIF4B (101545188): translation initiation factor 4B [K03258]
  EIF4E1B (101540745): eukaryotic translation initiation factor 4E type 1B [K03259]
  101543107: eukaryotic translation initiation factor 4E [K03259]
  EIF4E (101545088): eukaryotic translation initiation factor 4E [K03259]
  EIF4E2 (101550771): eukaryotic translation initiation factor 4E type 2 [K03259]
  PPP2R1A (101557020): serine/threonine-protein phosphatase 2A 65 kDa regulatory subunit A alpha isoform [K03456]
  PPP2R1B (101558490): serine/threonine-protein phosphatase 2A 65 kDa regulatory subunit A beta isoform [K03456]
  VWF (101540741): von Willebrand factor [K03900]
  F2R (101544230): proteinase-activated receptor 1 [K03914]
  HSP90AA1 (101538241): heat shock protein HSP 90-alpha isoform X1 [K04079]
  HSP90AB1 (101549543): heat shock protein HSP 90-beta isoform X1 [K04079]
  CHRM1 (101541752): muscarinic acetylcholine receptor M1 [K04129]
  CHRM2 (101554737): muscarinic acetylcholine receptor M2 [K04130]
  LPAR6 (105942807): lysophosphatidic acid receptor 6 [K04273]
  LPAR4 (101552106): lysophosphatidic acid receptor 4 [K04275]
  LPAR1 (101548706): lysophosphatidic acid receptor 1 [K04289]
  LPAR2 (101543935): lysophosphatidic acid receptor 2 [K04291]
  LPAR3 (101538328): lysophosphatidic acid receptor 3 [K04294]
  PPP2R2B (101538755): serine/threonine-protein phosphatase 2A 55 kDa regulatory subunit B beta isoform [K04354]
  PPP2R2C (101539891): protein phosphatase 2, regulatory subunit B, gamma [K04354]
  PPP2R2A (101542532): serine/threonine-protein phosphatase 2A 55 kDa regulatory subunit B alpha isoform isoform X1 [K04354]
  101544934: serine/threonine-protein phosphatase 2A 55 kDa regulatory subunit B beta isoform-like [K04354]
  PPP2R2D (101545349): serine/threonine-protein phosphatase 2A 55 kDa regulatory subunit B delta isoform [K04354]
  BDNF (101553155): LOW QUALITY PROTEIN: brain-derived neurotrophic factor [K04355]
  NTF3 (101543220): neurotrophin-3 [K04356]
  EGF (101541792): pro-epidermal growth factor [K04357]
  FGF22 (101537046): fibroblast growth factor 22 [K04358]
  FGF8 (101540672): fibroblast growth factor 8 [K04358]
  FGF6 (101542138): fibroblast growth factor 6 [K04358]
  FGF10 (101545481): fibroblast growth factor 10 [K04358]
  FGF9 (101546702): fibroblast growth factor 9 [K04358]
  FGF17 (101549380): fibroblast growth factor 17 isoform X1 [K04358]
  FGF16 (101550339): fibroblast growth factor 16 [K04358]
  FGF18 (101551840): fibroblast growth factor 18 [K04358]
  FGF5 (101552920): fibroblast growth factor 5 [K04358]
  FGF20 (101552994): fibroblast growth factor 20 [K04358]
  FGF7 (101555290): fibroblast growth factor 7 [K04358]
  FGF4 (101558816): fibroblast growth factor 4 [K04358]
  FGF3 (101559085): fibroblast growth factor 3 [K04358]
  PDGFA (101545086): platelet-derived growth factor subunit A [K04359]
  NTRK2 (101538939): BDNF/NT-3 growth factors receptor isoform X1 [K04360; EC 2.7.10.1]
  EGFR (101552863): epidermal growth factor receptor [K04361; EC 2.7.10.1]
  FGFR1 (101544250): fibroblast growth factor receptor 1 isoform X4 [K04362; EC 2.7.10.1]
  PDGFRA (101539850): platelet-derived growth factor receptor alpha [K04363; EC 2.7.10.1]
  GRB2 (101544020): growth factor receptor-bound protein 2 isoform X1 [K04364]
  RAF1 (101545329): RAF proto-oncogene serine/threonine-protein kinase isoform X1 [K04366; EC 2.7.11.1]
  MAP2K1 (101550720): dual specificity mitogen-activated protein kinase kinase 1 [K04368; EC 2.7.12.2]
  MAP2K2 (101555057): dual specificity mitogen-activated protein kinase kinase 2 [K04369; EC 2.7.12.2]
  101541587: mitogen-activated protein kinase 1-like [K04371; EC 2.7.11.24]
  MAPK1 (101545848): mitogen-activated protein kinase 1 isoform X1 [K04371; EC 2.7.11.24]
  MAPK3 (101559341): mitogen-activated protein kinase 3 isoform X1 [K04371; EC 2.7.11.24]
  ATF4 (101539159): cyclic AMP-dependent transcription factor ATF-4 [K04374]
  MYC (101541387): myc proto-oncogene protein [K04377]
  PPP2CB (101550757): serine/threonine-protein phosphatase 2A catalytic subunit beta isoform [K04382; EC 3.1.3.16]
  PPP2CA (101558333): serine/threonine-protein phosphatase 2A catalytic subunit alpha isoform [K04382; EC 3.1.3.16]
  101558753: serine/threonine-protein phosphatase PP1 isozyme 2-like [K04382; EC 3.1.3.16]
  RAC1 (101557373): ras-related C3 botulinum toxin substrate 1 [K04392]
  CASP9 (101537803): caspase-9 [K04399; EC 3.4.22.62]
  JAK2 (101550196): tyrosine-protein kinase JAK2 [K04447; EC 2.7.10.2]
  ATF2 (101539734): cyclic AMP-dependent transcription factor ATF-2 isoform X1 [K04450]
  TP53 (101558045): cellular tumor antigen p53 isoform X1 [K04451]
  AKT1 (101543096): RAC-alpha serine/threonine-protein kinase isoform X1 [K04456; EC 2.7.11.1]
  AKT3 (101543371): RAC-gamma serine/threonine-protein kinase isoform X1 [K04456; EC 2.7.11.1]
  AKT2 (101559009): RAC-beta serine/threonine-protein kinase isoform X2 [K04456; EC 2.7.11.1]
  NR4A1 (101541836): nuclear receptor subfamily 4 group A member 1 [K04465]
  CHUK (101538389): inhibitor of nuclear factor kappa-B kinase subunit alpha [K04467; EC 2.7.11.10]
  CCND1 (101555422): G1/S-specific cyclin-D1 [K04503]
  INS (101545195): insulin [K04526]
  101551461: insulin [K04526]
  INSR (101540495): insulin receptor [K04527; EC 2.7.10.1]
  GNB1 (101542668): guanine nucleotide-binding protein G(I)/G(S)/G(T) subunit beta-1 isoform X1 [K04536]
  GNB2 (101556740): guanine nucleotide-binding protein G(I)/G(S)/G(T) subunit beta-2 [K04537]
  GNB4 (101556046): guanine nucleotide-binding protein subunit beta-4 [K04538]
  GNB5 (101542101): guanine nucleotide-binding protein subunit beta-5 [K04539]
  GNG3 (101539394): guanine nucleotide-binding protein G(I)/G(S)/G(O) subunit gamma-3 [K04540]
  GNG11 (101558836): guanine nucleotide-binding protein G(I)/G(S)/G(O) subunit gamma-11 [K04546]
  GNG13 (101548469): guanine nucleotide-binding protein G(I)/G(S)/G(O) subunit gamma-13 [K04547]
  GNGT1 (101558565): guanine nucleotide-binding protein G(T) subunit gamma-T1 [K04548]
  101542397: Bcl-2-like 1 (apoptosis regulator Bcl-X) [K04570]
  BCL2L1 (101558524): bcl-2-like protein 1 isoform X1 [K04570]
  THBS4 (101546221): thrombospondin-4 [K04659]
  COMP (101547620): cartilage oligomeric matrix protein [K04659]
  THBS2 (101548521): thrombospondin-2 [K04659]
  THBS3 (101557016): thrombospondin-3 isoform X1 [K04659]
  RPS6KB2 (101550456): ribosomal protein S6 kinase beta-2 [K04688; EC 2.7.11.1]
  RPS6KB1 (101553684): ribosomal protein S6 kinase beta-1 isoform X1 [K04688; EC 2.7.11.1]
  RELA (101543163): transcription factor p65 [K04735]
  IL6R (101555492): interleukin-6 receptor subunit alpha [K05055]
  OSMR (101543811): oncostatin-M-specific receptor subunit beta [K05057]
  CSF3R (101554763): granulocyte colony-stimulating factor receptor [K05061]
  IL2RA (101546623): interleukin-2 receptor subunit alpha [K05068]
  IL2RB (101540128): interleukin-2 receptor subunit beta [K05069]
  IL2RG (101545374): cytokine receptor common subunit gamma [K05070]
  IL4R (101557640): interleukin-4 receptor subunit alpha [K05071]
  IL7R (101554650): interleukin-7 receptor subunit alpha [K05072]
  EPOR (101545876): erythropoietin receptor [K05079]
  GHR (101540370): growth hormone receptor [K05080]
  PRLR (101555192): prolactin receptor [K05081]
  ERBB2 (101540816): receptor tyrosine-protein kinase erbB-2 [K05083; EC 2.7.10.1]
  ERBB3 (101545451): receptor tyrosine-protein kinase erbB-3 [K05084; EC 2.7.10.1]
  ERBB4 (101557114): receptor tyrosine-protein kinase erbB-4 isoform X1 [K05085; EC 2.7.10.1]
  IGF1R (101549049): insulin-like growth factor 1 receptor [K05087; EC 2.7.10.1]
  PDGFRB (101540263): platelet-derived growth factor receptor beta [K05089; EC 2.7.10.1]
  CSF1R (101544839): macrophage colony-stimulating factor 1 receptor [K05090; EC 2.7.10.1]
  KIT (101547411): mast/stem cell growth factor receptor Kit isoform X2 [K05091; EC 2.7.10.1]
  FLT3 (101545300): receptor-type tyrosine-protein kinase FLT3 [K05092; EC 2.7.10.1]
  FGFR2 (101555338): LOW QUALITY PROTEIN: fibroblast growth factor receptor 2 [K05093; EC 2.7.10.1]
  FGFR3 (101551516): fibroblast growth factor receptor 3 [K05094; EC 2.7.10.1]
  FGFR4 (101539433): fibroblast growth factor receptor 4 [K05095; EC 2.7.10.1]
  FLT1 (101544502): vascular endothelial growth factor receptor 1 [K05096; EC 2.7.10.1]
  FLT4 (101549127): vascular endothelial growth factor receptor 3 [K05097; EC 2.7.10.1]
  KDR (101547149): vascular endothelial growth factor receptor 2 [K05098; EC 2.7.10.1]
  MET (101552331): hepatocyte growth factor receptor isoform X1 [K05099; EC 2.7.10.1]
  EPHA2 (101552255): ephrin type-A receptor 2 [K05103; EC 2.7.10.1]
  TEK (101554614): angiopoietin-1 receptor [K05121; EC 2.7.10.1]
  RET (101547575): proto-oncogene tyrosine-protein kinase receptor Ret [K05126; EC 2.7.10.1]
  IFNAR1 (101558656): interferon alpha/beta receptor 1 [K05130]
  IFNAR2 (101559190): interferon alpha/beta receptor 2 [K05131]
  IL6 (101540363): interleukin-6 [K05405]
  101549593: interferon alpha [K05414]
  IFNB1 (101548268): interferon beta [K05415]
  OSM (101553975): oncostatin-M [K05418]
  CSF3 (101549371): granulocyte colony-stimulating factor [K05423]
  IL2 (101556429): interleukin-2 [K05429]
  IL4 (101539338): interleukin-4 [K05430]
  IL7 (101540970): interleukin-7 [K05431]
  EPO (101546751): erythropoietin [K05437]
  GH1 (101547182): growth hormone [K05438]
  PRL (101538916): prolactin [K05439]
  VEGFA (101548477): vascular endothelial growth factor A isoform X3 [K05448]
  VEGFC (101539272): vascular endothelial growth factor C [K05449]
  VEGFD (101552026): vascular endothelial growth factor D [K05449]
  PDGFC (101538791): platelet-derived growth factor C [K05450]
  PDGFD (101543883): platelet-derived growth factor D isoform X1 [K05450]
  GDNF (101552704): glial cell line-derived neurotrophic factor isoform X1 [K05452]
  CSF1 (101547814): macrophage colony-stimulating factor 1 isoform X1 [K05453]
  FLT3LG (101541560): fms-related tyrosine kinase 3 ligand [K05454]
  IGF1 (101554190): insulin-like growth factor I isoform X4 [K05459]
  HGF (101546946): hepatocyte growth factor isoform X1 [K05460]
  KITLG (101540449): kit ligand isoform X2 [K05461]
  EFNA5 (101539275): ephrin-A5 [K05462]
  EFNA3 (101555056): ephrin-A [K05462]
  EFNA1 (101557916): ephrin-A1 [K05462]
  EFNA2 (101558531): ephrin-A2 [K05462]
  ANGPT1 (101545315): angiopoietin-1 isoform X1 [K05465]
  ANGPT2 (101556671): angiopoietin-2 [K05466]
  ANGPT4 (101541009): angiopoietin-4 [K05467]
  MAGI2 (101544487): atrophin-1 interacting protein 1 [K05629]
  MAGI1 (101548409): atrophin-1 interacting protein 3 (BAI1-associated protein 1) [K05631]
  LAMC1 (101547700): laminin, gamma 1 [K05635]
  LAMB1 (101537613): laminin subunit beta-1 [K05636]
  LAMA1 (101537837): laminin subunit alpha-1 [K05637]
  LAMA2 (101555992): laminin subunit alpha-2 [K05637]
  FN1 (101549777): fibronectin [K05717]
  ITGB1 (101540720): integrin beta-1 [K05719]
  PTK2 (101540332): focal adhesion kinase 1 [K05725; EC 2.7.10.2]
  SYK (101551795): tyrosine-protein kinase SYK isoform X1 [K05855; EC 2.7.10.2]
  CREB1 (101552417): cyclic AMP-responsive element-binding protein 1 isoform X1 [K05870]
  PKN1 (101556736): serine/threonine-protein kinase N1 [K06071; EC 2.7.11.13]
  COL1A2 (101537258): collagen alpha-2(I) chain [K06236]
  COL1A1 (101547414): collagen alpha-1(I) chain [K06236]
  COL4A5 (101540808): collagen alpha-5(IV) chain [K06237]
  COL4A6 (101541335): collagen alpha-6(IV) chain [K06237]
  COL4A4 (101543125): collagen alpha-4(IV) chain [K06237]
  COL4A3 (101543392): collagen alpha-3(IV) chain [K06237]
  COL4A2 (101551980): collagen alpha-2(IV) chain [K06237]
  COL4A1 (101552244): collagen alpha-1(IV) chain [K06237]
  COL6A2 (101537888): collagen alpha-2(VI) chain isoform X1 [K06238]
  COL6A1 (101538317): collagen alpha-1(VI) chain [K06238]
  COL6A6 (101553931): collagen alpha-6(VI) chain [K06238]
  COL6A5 (101554198): LOW QUALITY PROTEIN: collagen alpha-5(VI) chain [K06238]
  101554454: collagen alpha-4(VI) chain-like [K06238]
  COL6A3 (101558515): collagen alpha-3(VI) chain [K06238]
  LAMA3 (101543985): laminin subunit alpha-3 [K06240]
  LAMA5 (101550991): laminin subunit alpha-5 [K06240]
  LAMA4 (101537541): laminin subunit alpha-4 [K06241]
  LAMB2 (101537850): laminin subunit beta-2 [K06243]
  LAMB3 (101551415): laminin subunit beta-3 [K06244]
  LAMB4 (101559369): laminin subunit beta-4 [K06245]
  LAMC3 (101538549): laminin subunit gamma-3 [K06247]
  CHAD (101546635): chondroadherin [K06248]
  RELN (101542378): reelin [K06249; EC 3.4.21.-]
  SPP1 (101545777): secreted phosphoprotein 1 [K06250]
  VTN (101554648): vitronectin [K06251]
  TNC (101538828): tenascin [K06252]
  TNXB (101550647): tenascin [K06252]
  TNR (101555402): tenascin [K06252]
  TNN (101555915): tenascin [K06252]
  IBSP (101538018): integrin binding sialoprotein [K06253]
  101538779: 3-phosphoinositide-dependent protein kinase 1-like [K06276; EC 2.7.11.1]
  PDPK1 (101540891): 3-phosphoinositide-dependent protein kinase 1 [K06276; EC 2.7.11.1]
  CD19 (101537136): B-lymphocyte antigen CD19 [K06465]
  ITGA2B (101552061): integrin alpha-IIb [K06476]
  ITGA1 (101550678): integrin alpha-1 [K06480]
  ITGA2 (101551216): integrin alpha-2 [K06481]
  ITGA3 (101539335): integrin alpha-3 [K06482]
  ITGA4 (101550644): integrin alpha-4 [K06483]
  ITGA5 (101548089): LOW QUALITY PROTEIN: integrin alpha-5 [K06484]
  ITGA6 (101557845): integrin alpha-6 [K06485]
  ITGAV (101553309): LOW QUALITY PROTEIN: integrin alpha-V [K06487]
  ITGB3 (101558008): integrin beta-3 [K06493]
  ITGB4 (101557998): integrin beta-4 [K06525]
  ITGA7 (101541486): integrin alpha-7 isoform X1 [K06583]
  ITGA8 (101551907): integrin alpha-8 isoform X1 [K06584]
  ITGA9 (101544896): integrin alpha-9 [K06585]
  ITGA10 (101543947): integrin alpha-10 [K06586]
  ITGA11 (101547463): LOW QUALITY PROTEIN: integrin alpha-11 [K06587]
  ITGB5 (101549452): integrin beta-5 [K06588]
  ITGB6 (101539245): integrin beta-6 [K06589]
  ITGB7 (101548087): integrin beta-7 [K06590]
  ITGB8 (101542925): integrin beta-8 [K06591]
  CDKN1B (101544887): cyclin-dependent kinase inhibitor 1B [K06624]
  CDKN1A (101543917): cyclin-dependent kinase inhibitor 1 [K06625]
  CCNE2 (101542272): G1/S-specific cyclin-E2 [K06626]
  CCNE1 (101550200): G1/S-specific cyclin-E1 [K06626]
  YWHAE (101544068): 14-3-3 protein epsilon [K06630]
  MDM2 (101546351): E3 ubiquitin-protein ligase Mdm2 isoform X1 [K06643; EC 2.3.2.27]
  101546778: LOW QUALITY PROTEIN: putative V-set and immunoglobulin domain-containing-like protein IGHV4OR15-8 [K06856]
  101553484: LOW QUALITY PROTEIN: uncharacterized protein LOC101553484 [K06856]
  101557492: uncharacterized protein LOC101557492 [K06856]
  PRKAA1 (101542481): 5'-AMP-activated protein kinase catalytic subunit alpha-1 [K07198; EC 2.7.11.31]
  PRKAA2 (101550327): 5'-AMP-activated protein kinase catalytic subunit alpha-2 [K07198; EC 2.7.11.31]
  MTOR (101554656): LOW QUALITY PROTEIN: serine/threonine-protein kinase mTOR [K07203; EC 2.7.11.1]
  RPTOR (101546856): regulatory-associated protein of mTOR [K07204]
  EIF4EBP1 (101546455): eukaryotic translation initiation factor 4E-binding protein 1 [K07205]
  TSC1 (101554144): hamartin isoform X1 [K07206]
  TSC2 (101543551): tuberin isoform X1 [K07207]
  RHEB (101549145): GTP-binding protein Rheb [K07208]
  IKBKB (101540472): inhibitor of nuclear factor kappa-B kinase subunit beta [K07209; EC 2.7.11.10]
  IKBKG (101536840): NF-kappa-B essential modulator isoform X1 [K07210]
  STK11 (101538651): serine/threonine-protein kinase STK11 [K07298; EC 2.7.11.1]
  GNB3 (101547419): guanine nucleotide-binding protein G(I)/G(S)/G(T) subunit beta-3 [K07825]
  GNG2 (101537346): guanine nucleotide-binding protein G(I)/G(S)/G(O) subunit gamma-2 [K07826]
  KRAS (101557531): GTPase KRas isoform X1 [K07827]
  NRAS (101559343): GTPase NRas [K07828]
  COL9A1 (101543471): collagen type IX alpha [K08131]
  COL9A2 (101550006): collagen type IX alpha [K08131]
  COL9A3 (101553384): collagen type IX alpha [K08131]
  MLST8 (101542820): target of rapamycin complex subunit LST8 isoform X1 [K08266]
  DDIT4 (101538745): DNA-damage-inducible transcript 4 [K08270]
  LPAR5 (101543906): lysophosphatidic acid receptor 5 [K08390]
  RXRA (101553357): retinoic acid receptor RXR-alpha [K08524]
  TGFA (101553872): protransforming growth factor alpha [K08774]
  CREB5 (101554016): cyclic AMP-responsive element-binding protein 5 [K09047]
  CREB3L3 (101538215): cyclic AMP-responsive element-binding protein 3-like protein 3 [K09048]
  CREB3L1 (101542980): cyclic AMP-responsive element-binding protein 3-like protein 1 [K09048]
  CREB3 (101543170): LOW QUALITY PROTEIN: cyclic AMP-responsive element-binding protein 3 [K09048]
  CREB3L4 (101553377): cyclic AMP-responsive element-binding protein 3-like protein 4 [K09048]
  CREB3L2 (101554214): cyclic AMP-responsive element-binding protein 3-like protein 2 [K09048]
  ATF6B (101551180): cyclic AMP-dependent transcription factor ATF-6 beta [K09049]
  FOXO3 (101556693): forkhead box protein O3 isoform X1 [K09408]
  MYB (101550074): transcriptional activator Myb isoform X1 [K09420]
  HSP90B1 (101555614): LOW QUALITY PROTEIN: endoplasmin [K09487]
  CDC37 (101546094): cell division cycle protein 37 [K09554]
  CDC37 (101550360): cell division cycle protein 37 [K09554]
  AREG (101558911): amphiregulin [K09782]
  EREG (101544462): proepiregulin [K09784]
  CCND2 (101541876): G1/S-specific cyclin-D2 [K10151]
  CCND3 (101541507): G1/S-specific cyclin-D3 [K10152]
  TLR2 (101542483): toll-like receptor 2 [K10159]
  TLR4 (101548691): toll-like receptor 4 [K10160]
  BRCA1 (101538721): breast cancer type 1 susceptibility protein isoform X1 [K10605; EC 2.3.2.27]
  JAK1 (101556525): tyrosine-protein kinase JAK1 [K11217; EC 2.7.10.2]
  JAK3 (101553455): tyrosine-protein kinase JAK3 [K11218; EC 2.7.10.2]
  PPP2R3A (101547290): serine/threonine-protein phosphatase 2A regulatory subunit B'' subunit alpha isoform X1 [K11583]
  PPP2R3C (101556548): serine/threonine-protein phosphatase 2A regulatory subunit B'' subunit gamma isoform X1 [K11583]
  PPP2R5C (101537802): serine/threonine-protein phosphatase 2A 56 kDa regulatory subunit gamma isoform [K11584]
  PPP2R5B (101538936): serine/threonine-protein phosphatase 2A 56 kDa regulatory subunit beta isoform [K11584]
  PPP2R5D (101543373): serine/threonine-protein phosphatase 2A 56 kDa regulatory subunit delta isoform isoform X2 [K11584]
  PPP2R5A (101556089): serine/threonine-protein phosphatase 2A 56 kDa regulatory subunit alpha isoform [K11584]
  PPP2R5E (101559149): serine/threonine-protein phosphatase 2A 56 kDa regulatory subunit epsilon isoform isoform X1 [K11584]
  PIK3AP1 (101544989): phosphoinositide 3-kinase adapter protein 1 [K12230]
  NTF4 (101542536): neurotrophin-4 [K12457]
  NOS3 (101547011): nitric oxide synthase, endothelial [K13242; EC 1.14.13.39]
  SGK1 (101551219): serum/glucocorticoid-regulated kinase 1 [K13302; EC 2.7.11.1]
  SGK3 (101539746): serum/glucocorticoid-regulated kinase 3 [K13304; EC 2.7.11.1]
  IGF2 (101545641): insulin-like growth factor II [K13769]
  IRS1 (101542323): insulin receptor substrate 1 [K16172]
  YWHAQ (101541000): 14-3-3 protein theta [K16197]
  YWHAZ (101550847): 14-3-3 protein zeta/delta isoform X1 [K16197]
  YWHAB (101553880): 14-3-3 protein beta/alpha [K16197]
  YWHAH (101541895): 14-3-3 protein eta [K16198]
  YWHAG (101545898): 14-3-3 protein gamma [K16198]
  RBL2 (101542541): retinoblastoma-like protein 2 [K16332]
  CRTC2 (101548618): CREB-regulated transcription coactivator 2 [K16333]
  THEM4 (101548074): acyl-coenzyme A thioesterase THEM4 [K16339; EC 3.1.2.2]
  PHLPP2 (101540515): PH domain and leucine-rich repeat-containing protein phosphatase [K16340; EC 3.1.3.16]
  PHLPP1 (101546082): PH domain and leucine-rich repeat-containing protein phosphatase [K16340; EC 3.1.3.16]
  BCL2L11 (101546719): bcl-2-like protein 11 isoform X1 [K16341]
  MTCP1 (101558765): protein p13 MTCP-1 [K16837]
  THBS1 (101549465): thrombospondin-1 [K16857]
  VEGFB (101549227): vascular endothelial growth factor B isoform X1 [K16858]
  PGF (101557525): placenta growth factor [K16859]
  PDGFB (101547238): platelet-derived growth factor subunit B [K17386]
  FGF1 (101548050): fibroblast growth factor 1 isoform X1 [K18496]
  FGF2 (101555369): fibroblast growth factor 2 [K18497]
  COL2A1 (101538637): collagen type II alpha [K19719]
  PIK3CG (101539743): phosphatidylinositol 4,5-bisphosphate 3-kinase catalytic subunit gamma isoform [K21289; EC 2.7.1.153]
  PIK3R6 (101537808): LOW QUALITY PROTEIN: phosphoinositide 3-kinase regulatory subunit 6 [K21290]
  PIK3R5 (101551468): phosphoinositide 3-kinase regulatory subunit 5 [K21290]
  FGF23 (101538903): fibroblast growth factor 23 [K22428]
  FGF21 (101539900): fibroblast growth factor 21 [K22429]
  FGF19 (101558545): fibroblast growth factor 19 [K22603]
  PKN2 (101556235): serine/threonine-protein kinase N2 [K23691; EC 2.7.11.13]
  PKN3 (101546223): serine/threonine-protein kinase N3 [K23692; EC 2.7.11.13]
  NRTN (101549935): neurturin [K25414]
  PSPN (101553113): persephin [K25416]
